EMBL GEMs Friedmanniella luteola DSM 21741: Mannan Metabolism
Organism: Friedmanniella luteola DSM 21741
3 reactions and 1 gene.
The model file names no subsystems; reactions are grouped by the subsystem or pathway that their identifiers have in BiGG, VMH, KEGG or MetaCyc, so a group may be only a fragment of its pathway.

- H2O + Mannotetraose -> D-Mannose + Mannotriose (beta-1,4) in the cytosol. Mannase, encoded by WP_091414170.1.
- H2O + Mannotriose (beta-1,4) -> D-Mannose + Mannobiose (beta-1,4) in the cytosol. Mannase, encoded by WP_091414170.1.
- H2O + Mannobiose (beta-1,4) -> 2 D-Mannose in the cytosol. Mannase, encoded by WP_091414170.1.